Organism: Prevotella multiformis DSM 16608. Proteins placed by automatic annotation (unreviewed entries).

Sub-pathway: XMP from xanthine
Step 1 of 1: xanthine phosphoribosyltransferase (EC 2.4.2.22). Genes: xpt (HMPREF9141_1226, F0F6K4)
  XMP + diphosphate = xanthine + 5-phospho-alpha-D-ribose 1-diphosphate [RHEA:10800]

Pathway: XMP biosynthesis via salvage pathway (purine metabolism) in Prevotella multiformis DSM 16608.
